A KEGG organism pathway
Organism: Halococcus dombrowskii (Prokaryotes > Archaea > Methanobacteriota > Halococcus)
Genes are placed on KEGG's reference pathway by orthology. The organism may not use every step.

Reactions
- 5-Oxopentanoate <=> Glutarate. 5-Oxopentanoate + NAD+ + H2O <=> Glutarate + NADH + H+ (R02401, EC 1.2.1.20). Catalysed by succinate-semialdehyde dehydrogenase / glutarate-semialdehyde dehydrogenase: MUK72_10365, MUK72_10975.
- Glutaryl-CoA => Crotonoyl-CoA. Glutaryl-CoA + Electron-transferring flavoprotein <=> Crotonoyl-CoA + Reduced electron-transferring flavoprotein + CO2 (R02488, EC 1.3.8.6). Catalysed by glutaryl-CoA dehydrogenase: MUK72_03495.
- Acetoacetyl-CoA => Acetyl-CoA. 2 Acetyl-CoA <=> CoA + Acetoacetyl-CoA (R00238, EC 2.3.1.9). Catalysed by acetyl-CoA C-acetyltransferase: MUK72_09295, MUK72_10225, MUK72_11585, MUK72_17280.
- Enzyme N6-(dihydrolipoyl)lysine => Enzyme N6-(lipoyl)lysine. Enzyme N6-(dihydrolipoyl)lysine + NAD+ <=> Enzyme N6-(lipoyl)lysine + NADH + H+ (R07618, EC 1.8.1.4). Catalysed by dihydrolipoyl dehydrogenase: lpdA (MUK72_01225), lpdA (MUK72_16255).
- (S)-5-Amino-3-oxohexanoic acid => Acetoacetate + L-3-Aminobutyryl-CoA. (S)-5-Amino-3-oxohexanoic acid + Acetyl-CoA <=> L-3-Aminobutyryl-CoA + Acetoacetate (R10564, EC 2.3.1.247). Catalysed by 3-keto-5-aminohexanoate cleavage enzyme: MUK72_07175.
- 4-Trimethylammoniobutanal => 4-Trimethylammoniobutanoate. 4-Trimethylammoniobutanal + NAD+ + H2O <=> 4-Trimethylammoniobutanoate + NADH + H+ (R03283, EC 1.2.1.3). Catalysed by aldehyde dehydrogenase (NAD+): MUK72_08750, MUK72_10350, MUK72_11595.

Name of this pathway: Lysine degradation - Halococcus dombrowskii
KEGG pathway hdo00310
Class: Metabolism > Amino acid metabolism
